Clusters of the STRING functional association network
Organism: Yersinia pestis CO92

Mixed, incl. Lipocalin-like domain, and Histidine phosphatase superfamily, clade-1: yjjX, gpmB, creA, YPO_RS05455, YedO, YPO_RS21445
Mixed, incl. Methyltransferase domain, and Sulfur metabolism: YPO_RS05245, YPO_RS05250, YPO_RS12295, YPO_RS12300, YPO2532, YPO_RS13650, YPO_RS17005, YPO_RS17010
Mostly uncharacterized, incl. Toxin activity, and POTRA domain: YPO_RS01830, YPO_RS01940, YPO_RS02695, YPO_RS03085, YPO_RS03800, cdib, cdiA, cdiI, YPO_RS05675, yspI, yspR, yapH, YPO_RS06970, YPO_RS06975, stf, ftsK, YPO_RS11220, YPO_RS11225, YPO_RS11830, YPO_RS12255, YPO2296, YPO2297, sepC, YPO_RS13255, ypeI, ypeR, YPO2471, YPO_RS13440, YPO_RS13445, YPO_RS13455, YPO_RS13905, YPO_RS13925, plaA, yplB, YPO_RS15250, pilW, yapB, qseG, YPO_RS15815, YPO_RS16185, priC, YPO_RS17805, YPO_RS18540, YPO_RS19365, YPO_RS19370, YPO_RS19375, YPO_RS19380, YPO_RS19385, tcaC, hpmB, YPO_RS19595, YPO_RS20225, YPO_RS20285, YPO_RS20730, YPO_RS20735, YPO_RS20975, cysM-2, YPO_RS21210, YPO_RS21215, YPO_RS21220
Mostly uncharacterized, incl. Hemagglutinin repeat, and POTRA domain: YPO_RS01940, YPO_RS03085, YPO_RS03800, cdib, cdiA, cdiI, yspI, yspR, YPO_RS06970, YPO_RS06975, YPO_RS11220, YPO_RS11225, YPO_RS11830, YPO2296, YPO2297, sepC, YPO_RS13255, ypeI, ypeR, YPO_RS13440, YPO_RS13445, YPO_RS13455, YPO_RS13905, YPO_RS13925, plaA, yplB, YPO_RS15250, pilW, yapB, YPO_RS15815, YPO_RS16185, priC, YPO_RS17805, YPO_RS18540, YPO_RS19365, YPO_RS19370, YPO_RS19375, YPO_RS19380, YPO_RS19385, tcaC, hpmB, YPO_RS19595, YPO_RS20285
Mixed, incl. Helix_turn_helix, Lux Regulon, and ShlB, POTRA domain: YPO_RS01940, YPO_RS03085, YPO_RS03800, cdib, cdiA, cdiI, yspI, yspR, YPO_RS06970, YPO_RS06975, YPO_RS11220, YPO_RS11225, YPO_RS11830, YPO2296, YPO2297, sepC, YPO_RS13255, ypeI, ypeR, YPO_RS13905, YPO_RS13925, plaA, yplB, YPO_RS15250, pilW, yapB, YPO_RS15815, YPO_RS16185, priC, YPO_RS17805, YPO_RS18540, hpmB, YPO_RS19595, YPO_RS20285
Mixed, incl. ShlB, POTRA domain, and Hemagglutinin repeat: YPO_RS01940, YPO_RS03085, cdib, cdiA, cdiI, YPO_RS06970, YPO_RS06975, YPO_RS11220, YPO_RS11225, YPO_RS11830, YPO2296, YPO2297, sepC, YPO_RS13255, YPO_RS13905, YPO_RS13925, plaA, yplB, YPO_RS15250, yapB, YPO_RS15815, YPO_RS16185, YPO_RS17805, hpmB, YPO_RS19595
Mostly uncharacterized, incl. Helix_turn_helix, Lux Regulon, and HicB_like antitoxin of bacterial toxin-antitoxin system: YPO_RS01940, YPO_RS03085, YPO_RS06970, YPO_RS06975, YPO_RS11830, YPO2296, YPO2297, sepC, YPO_RS13255, YPO_RS13905, YPO_RS13925, plaA, yplB, yapB, YPO_RS15815, YPO_RS17805
Mixed, incl. Helix_turn_helix, Lux Regulon, and HicB_like antitoxin of bacterial toxin-antitoxin system: YPO_RS01940, YPO_RS03085, YPO2296, YPO2297, sepC, YPO_RS13255, YPO_RS13925, plaA, yplB, yapB, YPO_RS17805
Helix_turn_helix, Lux Regulon, and Sulfur relay system: YPO_RS13255, YPO_RS13925, plaA, yplB, yapB
Mixed, incl. tRNA threonylcarbamoyladenosine modification, and PP-loop family: tsaE, gcp, YPO_RS06250, tilS, tsaB, tadA, bioR
ShlB, POTRA domain, and Hemagglutinin repeat: YPO_RS11220, YPO_RS11225, YPO_RS15250, hpmB, YPO_RS19595
Mixed, incl. Tetratricopeptide repeats, and Bacterial regulatory proteins, tetR family: YPO_RS03800, pilW, priC, YPO_RS18540, YPO_RS20285
Mixed, incl. YD repeat, and LydA holin phage, holin superfamily III: YPO_RS19365, YPO_RS19370, YPO_RS19375, YPO_RS19380, YPO_RS19385, tcaC
Mixed, incl. Type I protein secretion system complex, and Putative mucin or carbohydrate-binding module: YPO_RS01830, YPO_RS02695, YPO_RS05675, yapH, stf, ftsK, YPO_RS12255, YPO2471, qseG, YPO_RS20225, YPO_RS20730, YPO_RS20735, YPO_RS20975
Mixed, incl. Type I protein secretion system complex, and Cysteine-type peptidase activity: YPO_RS01830, YPO_RS05675, yapH, YPO_RS12255, YPO_RS20730, YPO_RS20735, YPO_RS20975
Mixed, incl. Putative mucin or carbohydrate-binding module, and Chromosome partition: YPO_RS02695, stf, ftsK, YPO2471, qseG, YPO_RS20225
Mixed, incl. TolB amino-terminal domain, and Integrase, catalytic domain: YPO_RS05750, YPO_RS15800, YPO_RS15805, YPO_RS15810, YPO_RS18150, YPO_RS21265
Mixed, incl. Anthrax toxin, edema factor, C-terminal, and Transposase IS200-like: tnp-2, tnp-33, YPO_RS12565, YPO_RS22185, YPO_RS12880, YPO_RS12885
Mostly uncharacterized, incl. Iron storage, and Cytolysis: tnp-3, bfd, bfr, psiF, YPO_RS06915, YPO_RS09445, YPO_RS10370, YPO_RS10380, YPO_RS10385, YPO_RS10390, YPO2097, YPO_RS11485, rzpR, YPO_RS11720, YPO_RS11750, yeaG, YPO_RS12015, YPO_RS13140, dps, elaB, yegP, YPO_RS15385, ybaY, YPO_RS21275
Mostly uncharacterized, incl. Cytolysis, and DUF883 N-terminal domain: psiF, YPO_RS09445, YPO_RS10370, YPO_RS10380, YPO_RS10385, YPO_RS10390, YPO2097, YPO_RS11485, rzpR, YPO_RS11720, YPO_RS11750, yeaG, YPO_RS12015, dps, elaB, yegP, YPO_RS15385, ybaY, YPO_RS21275
Mostly uncharacterized, incl. DUF883 N-terminal domain, and Iron storage: psiF, YPO_RS09445, YPO_RS11720, YPO_RS11750, yeaG, YPO_RS12015, dps, elaB, yegP, YPO_RS15385, ybaY
Mixed, incl. Calcium ion binding, and Aminoacyl-tRNA biosynthesis: psiF, YPO_RS11720, YPO_RS11750, yeaG, yegP, YPO_RS15385
Cellular response to DNA damage stimulus, and DNA replication: polA, ligB, priA, b4043, b4052, b4058, exrB, b4170, b4372, b4389, hepA, dinA, dnaG, YPO_RS05330, recJ, exo, b0183, dnaE, dasF, dnaQ, YPO_RS06465, recN, uvrB, dinG, dinI, YPO_RS07165, radD, nfo, sfiA, cpeA, holB, YPO_RS09870, holE, YPO_RS10160, uvrC, ruvC, ruvA, ruvB, yoaA, xth, supX, nth, ogt, holA, ung, dnaL, dnaX, sbcD, dinP, oraA, lexB, fdv, holC, recQ, mutU, rep
Mixed, incl. Baseplate wedge protein gp25, and Other glycan degradation: YPO_RS10370, YPO_RS10380, YPO_RS10385, YPO_RS10390, YPO_RS21275
Cellular response to DNA damage stimulus, and Nucleotide excision repair: polA, ligB, b4043, b4058, b4170, b4389, hepA, dinA, recJ, exo, b0183, dasF, YPO_RS06465, recN, uvrB, dinG, dinI, YPO_RS07165, radD, nfo, sfiA, cpeA, YPO_RS09870, YPO_RS10160, uvrC, ruvC, ruvA, ruvB, yoaA, xth, supX, nth, ogt, ung, dnaL, sbcD, dinP, oraA, lexB, fdv, recQ, mutU, rep
Mixed, incl. Ferroxidase activity, and Protein of unknown function (DUF2502): tnp-3, bfd, bfr, YPO_RS06915, YPO_RS13140
Mixed, incl. Nucleotide excision repair, and SOS response: polA, ligB, b4043, b4058, b4170, b4389, hepA, dinA, recJ, exo, b0183, dasF, YPO_RS06465, recN, uvrB, dinG, dinI, YPO_RS07165, radD, sfiA, cpeA, YPO_RS09870, uvrC, ruvC, ruvA, ruvB, yoaA, supX, dnaL, sbcD, dinP, oraA, lexB, fdv, recQ, mutU, rep
Mixed, incl. Pertussis, and Pili and flagellar-assembly chaperone, PapD N-terminal domain: YPO_RS02525, YPO_RS02530, YPO_RS02535, YPO_RS02540, YPO_RS04130, YPO_RS04135, YPO_RS04465, YPO_RS04470, YPO_RS04475, loiP, psaA, psaB, psaC, YPO_RS08615, YPO_RS09450, YPO_RS09455, YPO_RS09460, YPO_RS09465, YPO_RS09470, YPO_RS09475, YPO_RS09510, ecpD, htrE, YPO_RS09525, YPO_RS09530, YPO_RS10580, YPO_RS10585, YPO_RS10590, YPO_RS10595, YPO_RS10600, mrpA, YPO_RS15660, YPO_RS15680, YPO_RS15685, ygiW, YPO_RS20065, YPO_RS20070, YPO_RS20075, YPO_RS20080, YPO_RS20085, YPO_RS20090, YPO_RS20490, YPO_RS20495, YPO_RS20500, stbD, YPO_RS20510, YPO_RS22590, YPO_RS21135, YPO_RS21140, YPO_RS21325, YPO_RS21330, YPO_RS21340
Pertussis, and Pili and flagellar-assembly chaperone, PapD N-terminal domain: YPO_RS02525, YPO_RS02530, YPO_RS02535, YPO_RS02540, YPO_RS04465, YPO_RS04470, YPO_RS04475, psaA, psaB, psaC, YPO_RS09450, YPO_RS09455, YPO_RS09460, YPO_RS09465, YPO_RS09470, YPO_RS09475, YPO_RS09510, ecpD, htrE, YPO_RS09525, YPO_RS09530, YPO_RS10580, YPO_RS10585, YPO_RS10590, YPO_RS10595, YPO_RS10600, mrpA, YPO_RS15660, YPO_RS15680, YPO_RS15685, YPO_RS20065, YPO_RS20070, YPO_RS20075, YPO_RS20080, YPO_RS20085, YPO_RS20090, YPO_RS20490, YPO_RS20495, YPO_RS20500, stbD, YPO_RS20510, YPO_RS22590, YPO_RS21135, YPO_RS21140, YPO_RS21325, YPO_RS21330, YPO_RS21340
Pertussis, and Pili and flagellar-assembly chaperone, PapD N-terminal domain: YPO_RS02525, YPO_RS02530, YPO_RS02535, YPO_RS02540, YPO_RS04465, YPO_RS04470, YPO_RS04475, psaA, psaB, psaC, YPO_RS09450, YPO_RS09455, YPO_RS09460, YPO_RS09465, YPO_RS09470, YPO_RS09475, YPO_RS09510, ecpD, htrE, YPO_RS09525, YPO_RS09530, YPO_RS10580, YPO_RS10585, YPO_RS10590, YPO_RS10595, YPO_RS10600, mrpA, YPO_RS15660, YPO_RS15680, YPO_RS15685, YPO_RS20490, YPO_RS20495, YPO_RS20500, stbD, YPO_RS20510, YPO_RS21325, YPO_RS21330, YPO_RS21340
Nucleotide excision repair, and ATP-dependent activity, acting on DNA: polA, ligB, b4058, b4170, b4389, hepA, dinA, recJ, exo, b0183, dasF, YPO_RS06465, uvrB, dinG, radD, cpeA, uvrC, ruvC, ruvA, ruvB, yoaA, supX, dnaL, sbcD, dinP, oraA, fdv, recQ, mutU, rep
Pertussis, and Pili and flagellar-assembly chaperone, PapD N-terminal domain: YPO_RS02530, YPO_RS04465, YPO_RS04470, YPO_RS04475, psaA, psaB, psaC, YPO_RS09450, YPO_RS09455, YPO_RS09460, YPO_RS09465, YPO_RS09470, YPO_RS09475, YPO_RS09510, ecpD, htrE, YPO_RS09525, YPO_RS09530, YPO_RS10580, YPO_RS10585, YPO_RS10590, YPO_RS10595, YPO_RS10600, mrpA, YPO_RS15680, YPO_RS15685, YPO_RS20490, YPO_RS20495, YPO_RS20500, stbD, YPO_RS20510, YPO_RS21330, YPO_RS21340
Pili assembly chaperone PapD, C-terminal domain, and Pertussis: YPO_RS02530, YPO_RS04465, YPO_RS04470, YPO_RS09510, ecpD, htrE, YPO_RS09525, YPO_RS09530, YPO_RS10580, YPO_RS10585, YPO_RS10590, YPO_RS10595, YPO_RS10600, mrpA, YPO_RS15680, YPO_RS15685, YPO_RS20490, YPO_RS20495, YPO_RS20500, stbD, YPO_RS20510, YPO_RS21330, YPO_RS21340
Pili assembly chaperone PapD, C-terminal domain, and Pilus: YPO_RS02530, YPO_RS04465, YPO_RS04470, YPO_RS09510, ecpD, htrE, YPO_RS09525, YPO_RS09530, YPO_RS10580, YPO_RS10585, YPO_RS10590, YPO_RS10595, YPO_RS10600, mrpA, YPO_RS15680, YPO_RS15685, YPO_RS21330, YPO_RS21340
Pili assembly chaperone PapD, C-terminal domain, and Pilus: YPO_RS02530, YPO_RS04465, YPO_RS04470, YPO_RS09510, ecpD, htrE, YPO_RS09525, YPO_RS09530, mrpA, YPO_RS15680, YPO_RS15685, YPO_RS21330, YPO_RS21340
Shigellosis, and Pili assembly chaperone PapD, C-terminal domain: YPO_RS04465, YPO_RS04470, mrpA, YPO_RS15680, YPO_RS15685
Mixed, incl. Nucleotide excision repair, and Mismatch repair: polA, b4170, hepA, dinA, exo, b0183, dasF, YPO_RS06465, dinG, radD, yoaA, supX, sbcD, dinP, fdv, recQ, rep
Mixed, incl. Fimbrium biogenesis, and Shigellosis: YPO_RS02530, YPO_RS09510, ecpD, htrE, YPO_RS09525, YPO_RS09530
Mixed, incl. Nucleotide excision repair, and Mismatched DNA binding: polA, b4170, dinA, exo, YPO_RS06465, dinG, supX, sbcD, dinP, fdv, recQ, rep
Fimbrial-type adhesion domain, and PapD-like superfamily: YPO_RS10580, YPO_RS10585, YPO_RS10590, YPO_RS10595, YPO_RS10600
